Pathway: map04900 - Diuraphis noxia (Russian wheat aphid)
KEGG pathway dnx04900
Organism: Diuraphis noxia (Russian wheat aphid) (Eukaryotes > Animals > Insects > other Insecta)
The steps and any description are KEGG's general ones. This genome's genes are matched to them by orthology.

[Genes]
* 107162552: sepiapterin reductase-like [K00072; EC 1.1.1.153]
* 107163483: sepiapterin reductase-like isoform X1 [K00072; EC 1.1.1.153]
* Dhpr (107162049): dihydropteridine reductase [K00357; EC 1.5.1.34]
* ple (107161975): tyrosine 3-monooxygenase isoform X1 [K00501; EC 1.14.16.2]
* Pi3K92E (107164340): phosphatidylinositol 4,5-bisphosphate 3-kinase catalytic subunit delta isoform [K00922; EC 2.7.1.153]
* 107162223: lipase 3-like [K01052; EC 3.1.1.13]
* 107165944: gastric triacylglycerol lipase-like [K01052; EC 3.1.1.13]
* 107170740: lipase 3-like isoform X1 [K01052; EC 3.1.1.13]
* 107168153: neuroendocrine convertase 1-like [K01359; EC 3.4.21.93]
* Pu (107165909): GTP cyclohydrolase 1 [K01495; EC 3.5.4.16]
* Ddc (107162201): aromatic-L-amino-acid decarboxylase [K01593; EC 4.1.1.28, 4.1.1.105]
* 107169340: aromatic-L-amino-acid decarboxylase-like [K01593; EC 4.1.1.28, 4.1.1.105]
* pr (107163150): 6-pyruvoyl tetrahydrobiopterin synthase [K01737; EC 4.2.3.12, 4.1.2.50]
* 107166719: phosphatidylinositol 3-kinase regulatory subunit gamma-like [K02649]
* 107169693: phosphatidylinositol 3-kinase regulatory subunit gamma-like [K02649]
* 107163219: heat shock 70 kDa protein cognate 4 [K03283]
* 107163583: heat shock 70 kDa protein cognate 4-like [K03283]
* 107163650: heat shock protein 70 A1-like [K03283]
* 107167443: heat shock protein 70 B2-like [K03283]
* 107167510: heat shock protein 70 A1-like [K03283]
* 107168869: heat shock protein 68-like [K03283]
* 107169808: heat shock protein 68-like [K03283]
* 107172656: heat shock protein 70 B2-like [K03283]
* Hsp83 (107167047): heat shock protein 83 [K04079]
* Dop2R (107166287): dopamine D2-like receptor [K04145]
* TkR86C (107168054): tachykinin-like peptides receptor 86C [K04224]
* 107166316: lutropin-choriogonadotropic hormone receptor-like [K04248]
* 107166703: lutropin-choriogonadotropic hormone receptor-like [K04249]
* 107168274: growth hormone secretagogue receptor type 1 isoform X1 [K04284]
* Dsor1 (107171279): dual specificity mitogen-activated protein kinase kinase dSOR1 [K04368; EC 2.7.12.2]
* rl (107171308): mitogen-activated protein kinase 1 [K04371; EC 2.7.11.24]
* crc (107161833): activating transcription factor of chaperone [K04374]
* hop (107166020): tyrosine-protein kinase hopscotch [K04447; EC 2.7.10.2]
* Jra (107166782): transcription factor AP-1 [K04448]
* Akt (107167157): RAC serine/threonine-protein kinase [K04456; EC 2.7.11.1]
* nej (107172505): histone acetyltransferase p300-like [K04498; EC 2.3.1.48]
* 107173067: CREB-binding protein-like [K04498; EC 2.3.1.48]
* Med (107162437): mothers against decapentaplegic homolog 4 [K04501]
* Gbeta13F (107169763): guanine nucleotide-binding protein G(I)/G(S)/G(T) subunit beta-1 [K04536]
* Gbeta5 (107163230): guanine nucleotide-binding protein subunit beta-5 [K04539]
* 107169911: guanine nucleotide-binding protein subunit gamma-1-like [K04543]
* Ggamma30A (107172295): guanine nucleotide-binding protein subunit gamma-e [K04547]
* 107166904: diuretic hormone receptor-like [K04578]
* 107166907: diuretic hormone receptor-like isoform X1 [K04578]
* Galphai (107166241): guanine nucleotide-binding protein G(i) subunit alpha [K04630]
* Galphas (107166913): guanine nucleotide-binding protein G(s) subunit alpha [K04632]
* Galphaq (107173102): guanine nucleotide-binding protein G(q) subunit alpha isoform X1 [K04634]
* 107165106: activin receptor type-1-like [K04675; EC 2.7.11.30]
* Ca-alpha1D (107169074): muscle calcium channel subunit alpha-1 isoform X1 [K04851]
* Ca-alpha1T (107173241): voltage-dependent T-type calcium channel subunit alpha-1H-like [K04854]
* slo (107162111): calcium-activated potassium channel slowpoke isoform X1 [K04936]
* 107162342: transient-receptor-potential-like protein [K04967]
* trp (107168708): transient receptor potential protein [K04967]
* 107168790: short transient receptor potential channel 4-like [K04967]
* 107165247: gamma-aminobutyric acid receptor subunit beta-like [K05181]
* 107170691: gamma-aminobutyric acid receptor subunit beta isoform X1 [K05181]
* 107164967: glutamate receptor 1-like [K05199]
* 107162112: glutamate [NMDA] receptor subunit 1-like [K05208]
* Nmdar2 (107167954): glutamate receptor ionotropic, NMDA 2B isoform X1 [K05210]
* 107174181: glutamate receptor ionotropic, NMDA 3B-like [K05213]
* Plc21C (107162504): 1-phosphatidylinositol 4,5-bisphosphate phosphodiesterase classes I and II [K05858; EC 3.1.4.11]
* norpA (107163546): 1-phosphatidylinositol 4,5-bisphosphate phosphodiesterase isoform X1 [K05858; EC 3.1.4.11]
* CrebB (107166267): cyclic AMP-responsive element-binding protein 1 isoform X1 [K05870]
* HDAC1 (107164123): histone deacetylase Rpd3 [K06067; EC 3.5.1.98]
* Hsl (107171212): hormone-sensitive lipase [K07188; EC 3.1.1.79]
* SREBP (107170425): sterol regulatory element-binding protein 2 [K07197]
* mTor (107162479): LOW QUALITY PROTEIN: serine/threonine-protein kinase mTOR-like [K07203; EC 2.7.11.1]
* 107161787: tubulin beta chain-like isoform X1 [K07375]
* 107165194: tubulin beta-4 chain-like [K07375]
* 107166193: tubulin beta chain-like [K07375]
* 107167523: tubulin beta chain-like [K07375]
* 107167722: tubulin beta chain-like [K07375]
* 107169452: tubulin beta chain-like isoform X1 [K07375]
* 107170254: tubulin beta-1 chain [K07375]
* 107173655: tubulin beta-1 chain-like [K07375]
* 107168960: uncharacterized protein LOC107168960 [K08041; EC 4.6.1.1]
* Ac76E (107167195): adenylate cyclase type 2 [K08042; EC 4.6.1.1]
* Ac3 (107161386): adenylate cyclase type 3 [K08043; EC 4.6.1.1]
* 107169163: adenylate cyclase type 5-like [K08045; EC 4.6.1.1]
* Ac78C (107163062): adenylate cyclase type 6-like [K08048; EC 4.6.1.1]
* kar (107167219): monocarboxylate transporter 10 [K08187]
* 107165733: retinoic acid receptor RXR-alpha-B-like [K08524]
* Hr38 (107168545): probable nuclear hormone receptor HR38 isoform X1 [K08558]
* 107164259: cyclic AMP response element-binding protein A [K09048]
* 107169313: cyclic AMP response element-binding protein A-like [K09048]
* 107162459: GATA-binding factor A-like isoform X1 [K09183]
* 107173346: early growth response protein 1-B [K09203]
* 107170625: thyroid transcription factor 1-like [K09342]
* 107165676: LIM/homeobox protein Lhx3 isoform X1 [K09374]
* 107163323: forkhead box protein G1-like [K09405]
* 107168411: G1/S-specific cyclin-D2 [K10151]
* 107161813: signal transducer and activator of transcription 5B-like [K11224]
* 107165640: signal transducer and activator of transcription 5B-like [K11224]
* tai (107165204): nuclear receptor coactivator 2 isoform X1 [K11255]
* 107168454: estradiol 17-beta-dehydrogenase 8 [K13370; EC 1.1.1.62, 1.1.1.239]
* Duox (107163754): dual oxidase [K13411; EC 1.6.3.1, 1.11.1.-]
* 107173913: activin receptor type-2B [K13596; EC 2.7.11.30]
* 107162072: uncharacterized protein LOC107162072 isoform X1 [K13769]
* 107164024: scavenger receptor class B member 1-like isoform X1 [K13885]
* emp (107165547): scavenger receptor class B member 1 isoform X1 [K13885]
* 107168715: scavenger receptor class B member 1-like [K13885]
* 107170267: scavenger receptor class B member 1-like [K13885]
* 107170334: scavenger receptor class B member 1-like [K13885]
* 107173201: scavenger receptor class B member 1-like isoform X1 [K13885]
* 107173708: lysosome membrane protein 2-like [K13885]
* 107174088: protein croquemort-like [K13885]
* 107167700: mediator of RNA polymerase II transcription subunit 1 isoform X1 [K15144]
* MED14 (107173899): mediator of RNA polymerase II transcription subunit 14 [K15156]
* chico (107161961): insulin receptor substrate 1 [K16172]
* 107163238: patatin-like phospholipase domain-containing protein 2 [K16816; EC 3.1.1.3]
* 107162448: erythroid transcription factor-like [K17894]
* 107164272: GATA-binding factor C-like isoform X1 [K17894]
* 107169411: inhibin beta chain-like [K22687]
